Organism: Rattus norvegicus

Inferred computationally, by protein orthology, from the curated human pathway; names of forms and residue numbers follow that pathway's proteins.

Steps, following the curated links (steps without a link are placed after those that make their inputs):

Step 1. mTORC2 phosphorylates SGK1
SGK1 + ATP -> p-S422-SGK1 (Sgk1) + ADP
Location: cytosol
Catalysed by: mTORC2:PIP3 [plasma membrane], protein serine/threonine kinase activity (active unit: MTOR) (EC 2.7.11.-)
Where:
  p-S422-SGK1 (Sgk1): with O-phospho-L-serine at 422
  mTORC2:PIP3 = complex of RICTOR, MTOR, MLST8, MAPKAP1:PIP3, PRR5
  MAPKAP1:PIP3 = complex of Mapkap1, PIP3
  PIP3 = 1-phosphatidyl-1D-myo-inositol 3,4,5-trisphosphate(7-)
Evidence (PubMed): 20338997, 18925875
Followed by: step 2

Step 2. PDPK1 phosphorylates SGK1
p-S422-SGK1 (Sgk1) + ATP -> p-T256,S422-SGK1 (Sgk1) + ADP
Location: cytosol
Catalysed by: PDPK1:PIP3 [plasma membrane], protein serine/threonine kinase activity (EC 2.7.11.-)
Where:
  p-T256,S422-SGK1 (Sgk1): with O-phospho-L-serine at 422, O-phospho-L-threonine at 256
  PDPK1:PIP3 = complex of PIP3, PDPK1
Evidence (PubMed): 10191262
Followed by: step 3

Step 3. SGK1 phosphorylates MDM2
2 ATP + A0A8I6G5V3 -> p-S166,S188-MDM2 homologue A0A8I6G5V3 + 2 ADP
Location: cytosol
Catalysed by: p-T256,S422-SGK1 (Sgk1), protein serine/threonine kinase activity (EC 2.7.11.-)
Where:
  p-S166,S188-MDM2 homologue A0A8I6G5V3: with O-phospho-L-serine at 166, O-phospho-L-serine at 188
Evidence (PubMed): 19756449, 20438709
Followed by: step 6

Step 4. MDM2 translocates to the cytosol
A0A8I6G5V3 [nucleoplasm] -> A0A8I6G5V3 [cytosol]
Evidence (PubMed): 11504915
Followed by: step 5

Step 5. AKT phosphorylates MDM2
2 ATP + A0A8I6G5V3 -> p-S166,S188-MDM2 homologue A0A8I6G5V3 + 2 ADP
Location: cytosol
Catalysed by: Active AKT, protein serine/threonine kinase activity (active unit: Active AKT) (EC 2.7.11.-)
Where:
  Active AKT = any of p-T308,S473-AKT1 (Akt1), Phospho-Akt2, Phospho-Akt3
  p-T308,S473-AKT1 (Akt1): with O-phospho-L-threonine at 308, O-phospho-L-serine at 473
  Phospho-Akt2: with O-phospho-L-threonine at 309, O-phospho-L-serine at 474
  Phospho-Akt3: with O-phospho-L-threonine at 305, O-phospho-L-serine at 472
Evidence (PubMed): 15527798, 11715018, 15169778, 11504915
Followed by: step 6

Step 6. MDM2 translocates to the nucleus
p-S166,S188-MDM2 homologue A0A8I6G5V3 [cytosol] -> p-S166,S188-MDM2 homologue A0A8I6G5V3 [nucleoplasm]
Evidence (PubMed): 11504915
Followed by: step 7, step 21, step 20, step 23

Step 7. MDM2 forms homo- or heterodimers
2 p-S166,S188-MDM2 homologue A0A8I6G5V3 + p-S166,S188-MDM2,MDM4 -> p-S166,S188-MDM2 dimer, p-S166,S188-MDM2:MDM4
Location: nucleoplasm
Inhibited by: phospho-Atm
Where:
  p-S166,S188-MDM2,MDM4 = any of MDM4, p-S166,S188-MDM2 homologue A0A8I6G5V3
  p-S166,S188-MDM2 dimer, p-S166,S188-MDM2:MDM4 = any of p-S166,S188-MDM2 dimer, p-S166,S188-MDM2:MDM4
  p-S166,S188-MDM2 dimer = complex of 2 p-S166,S188-MDM2 homologue A0A8I6G5V3
  p-S166,S188-MDM2:MDM4 = complex of MDM4, p-S166,S188-MDM2 homologue A0A8I6G5V3
  phospho-Atm: with O-phospho-L-serine at 1981, N6-acetyl-L-lysine at 3016
Evidence (PubMed): 10608892, 21730132, 21730163, 21986495
Followed by: step 17, step 8, step 13
Leads on, in another pathway, to: MDM2 ubiquitinates JMY; MDM2 ubiquitinates DYRK2; MDM2 binds RUNX3

Step 8. Phosphorylation of MDM4 by ATM
ATP + p-S166,S188-MDM2:MDM4 -> p-S166,S188-MDM2:p-S403-MDM4 + ADP
Location: nucleoplasm
Catalysed by: phospho-Atm, protein serine/threonine kinase activity (EC 2.7.11.-)
Where:
  p-S166,S188-MDM2:p-S403-MDM4 = complex of p-S166,S188-MDM2 homologue A0A8I6G5V3, phospho-Mdm4 {O-phospho-L-serine at 403}
Evidence (PubMed): 16163388, 15788536
Followed by: step 9

Step 9. Phosphorylation of MDM4 by CHEK2
2 ATP + p-S166,S188-MDM2:p-S403-MDM4 -> p-S166,S188-MDM2:p-S346,S367,S403-MDM4 + 2 ADP
Location: nucleoplasm
Catalysed by: p-S,3T-CHEK2 homologue Q9R019, protein serine/threonine kinase activity (EC 2.7.11.-)
Where:
  p-S166,S188-MDM2:p-S346,S367,S403-MDM4 = complex of phospho-Mdm4 {O-phospho-L-serine at 342, O-phospho-L-serine at 367, O-phospho-L-serine at 403}, p-S166,S188-MDM2 homologue A0A8I6G5V3
  p-S,3T-CHEK2 homologue Q9R019: with O-phospho-L-threonine at 68, O-phospho-L-serine at 379, O-phospho-L-threonine at 383, O-phospho-L-threonine at 387
Evidence (PubMed): 16163388
Follows, from another pathway: p-T68-CHEK2 autophosphorylates
Followed by: step 10

Step 10. MDM2 ubiquitinates phosphorylated MDM4
p-S166,S188-MDM2:p-S346,S367,S403-MDM4 + 6 Ubiquitin -> PolyUb,p-S166,S188-MDM2:PolyUb,p-S342,S367,S403-MDM4
Location: nucleoplasm
Catalysed by: p-S166,S188-MDM2:p-S346,S367,S403-MDM4, ubiquitin protein ligase activity (EC 2.3.2.-)
Where:
  Ubiquitin = any of Uba52(1-76), Ubc(1-76), UBB(1-76), Rps27a(1-76)
  PolyUb,p-S166,S188-MDM2:PolyUb,p-S342,S367,S403-MDM4 = complex of phospho-Mdm4 {O-phospho-L-serine at 342, O-phospho-L-serine at 367, O-phospho-L-serine at 403, ubiquitinylated lysine}, phospho-PolyUb,p-S166,S188-MDM2 homologue A0A8I6G5V3
  phospho-PolyUb,p-S166,S188-MDM2 homologue A0A8I6G5V3: with O-phospho-L-serine at 166, O-phospho-L-serine at 188, ubiquitinylated lysine
Evidence (PubMed): 14507994, 16163388, 15788536
Followed by: step 11, step 18

Step 11. USP2 binds the heterodimer of MDM2 and MDM4
USP2 + PolyUb,p-S166,S188-MDM2:PolyUb,p-S342,S367,S403-MDM4 -> USP2:PolyUb,p-S166,S188-MDM2:PolyUb,p-S342,S367,S403-MDM4
Location: nucleoplasm
Where:
  USP2:PolyUb,p-S166,S188-MDM2:PolyUb,p-S342,S367,S403-MDM4 = complex of USP2, PolyUb,p-S166,S188-MDM2:PolyUb,p-S342,S367,S403-MDM4
Evidence (PubMed): 19838211
Followed by: step 12

Step 12. USP2 deubiquitinates MDM2,MDM4
H2O + USP2:PolyUb,p-S166,S188-MDM2:PolyUb,p-S342,S367,S403-MDM4 -> USP2 + p-S166,S188-MDM2:p-S346,S367,S403-MDM4 + PolyUb
Location: nucleoplasm
Catalysed by: USP2:PolyUb,p-S166,S188-MDM2:PolyUb,p-S342,S367,S403-MDM4, cysteine-type deubiquitinase activity (active unit: USP2) (EC 3.4.19.12)
Where:
  PolyUb = any of K6polyUb, K11polyUb, K48polyUb, K63polyUb, K27polyUb, K29polyUb, K33polyUb
Evidence (PubMed): 17290220, 19838211

Step 13. MDM2 binds TP53
p-S166,S188-MDM2 dimer, p-S166,S188-MDM2:MDM4 + TP53 Tetramer -> p-S166,S188-MDM2 dimer, p-S166,S188-MDM2,MDM4:TP53
Location: nucleoplasm
Inhibited by: PHF20
Where:
  TP53 Tetramer = complex of 4 TP53
  p-S166,S188-MDM2 dimer, p-S166,S188-MDM2,MDM4:TP53 = complex of p-S166,S188-MDM2 dimer, p-S166,S188-MDM2:MDM4, TP53 Tetramer
Evidence (PubMed): 1535557, 14507994, 1614537, 7686617, 21986495, 8479525
Follows, from another pathway: TP53 forms homotetramers
Followed by: step 14

Step 14. MDM2 ubiquitinates TP53
p-S166,S188-MDM2 dimer, p-S166,S188-MDM2,MDM4:TP53 + 12 Ubiquitin -> p-S166,S188-MDM2 dimer, p-S166,S188-MDM2:MDM4 + PolyUb-TP53 Tetramer
Location: nucleoplasm
Catalysed by: p-S166,S188-MDM2 dimer, p-S166,S188-MDM2,MDM4:TP53, ubiquitin protein ligase activity (EC 2.3.2.-)
Where:
  PolyUb-TP53 Tetramer = complex of 4 PolyUb-TP53 (Tp53)
  PolyUb-TP53 (Tp53): with ubiquitinylated lysine
Evidence (PubMed): 14507994, 9824166, 8319905, 10722742, 12421820, 10347217, 21986495
Followed by: step 15, step 16
Leads on, in another pathway, to: GTSE1 binds TP53

Step 15. USP7 deubiquitinates TP53 and counteracts MDM2
PolyUb-TP53 Tetramer + H2O -> TP53 Tetramer + 4 Ubiquitin
Location: nucleoplasm
Catalysed by: USP7, cysteine-type deubiquitinase activity (EC 3.4.19.12)
Evidence (PubMed): 15053880, 16402859, 11923872, 16474402

Step 16. Ubiquitinated TP53 translocates to the cytosol
PolyUb-TP53 Tetramer [nucleoplasm] -> PolyUb-TP53 Tetramer [cytosol]
Evidence (PubMed): 10980696, 10980695

Step 17. MDM2 homodimers auto-ubiquitinate
p-S166,S188-MDM2 dimer + 2 Ubiquitin -> PolyUb,p-S166,S188-MDM2 homodimer
Location: nucleoplasm
Catalysed by: p-S166,S188-MDM2 dimer, ubiquitin protein ligase activity (EC 2.3.2.-)
Where:
  PolyUb,p-S166,S188-MDM2 homodimer = complex of 2 phospho-PolyUb,p-S166,S188-MDM2 homologue A0A8I6G5V3
Evidence (PubMed): 10722742, 21986495
Followed by: step 18

Step 18. DAXX binds Ub-MDM2 and USP7
PolyUb,p-S166,S188-MDM2:(PolyUb,p-S166,S188-MDM2, PolyUb,p-S342,S367,S403-MDM4) + USP7 + DAXX -> DAXX:(PolyUb,p-S166,S188-MDM2):USP7
Location: nucleoplasm
Where:
  PolyUb,p-S166,S188-MDM2:(PolyUb,p-S166,S188-MDM2, PolyUb,p-S342,S367,S403-MDM4) = any of PolyUb,p-S166,S188-MDM2 homodimer, PolyUb,p-S166,S188-MDM2:PolyUb,p-S342,S367,S403-MDM4
  DAXX:(PolyUb,p-S166,S188-MDM2):USP7 = complex of PolyUb,p-S166,S188-MDM2:(PolyUb,p-S166,S188-MDM2, PolyUb,p-S342,S367,S403-MDM4), USP7, DAXX
Evidence (PubMed): 16845383
Followed by: step 19

Step 19. USP7 deubiquitinates MDM2
H2O + DAXX:(PolyUb,p-S166,S188-MDM2):USP7 -> USP7 + DAXX + 2 Ubiquitin + p-S166,S188-MDM2:(p-S166,S188-MDM2,p-S346,S367,S403-MDM4)
Location: nucleoplasm
Catalysed by: DAXX:(PolyUb,p-S166,S188-MDM2):USP7, cysteine-type deubiquitinase activity (active unit: USP7) (EC 3.4.19.12)
Where:
  p-S166,S188-MDM2:(p-S166,S188-MDM2,p-S346,S367,S403-MDM4) = any of p-S166,S188-MDM2 dimer, p-S166,S188-MDM2:p-S346,S367,S403-MDM4
Evidence (PubMed): 15916963, 15053880, 16402859, 16474402, 20713061, 16845383

Step 20. (CDK1,CDK2):CCNA phosphorylates MDM2 at T218
ATP + p-S166,S188-MDM2 homologue A0A8I6G5V3 -> p-S166,S188,T218-MDM2 homologue A0A8I6G5V3 + ADP
Location: nucleoplasm
Catalysed by: CCNA:p-CDK1/2, cyclin-dependent protein serine/threonine kinase activity (EC 2.7.11.22)
Where:
  p-S166,S188,T218-MDM2 homologue A0A8I6G5V3: with O-phospho-L-threonine at 218, O-phospho-L-serine at 166, O-phospho-L-serine at 188
  CCNA:p-CDK1/2 = any of CCNA:p-T161-CDK1, CCNA:p-T160-CDK2
  CCNA:p-T161-CDK1 = any of CCNA2:p-T161-CDK1, CCNA1:p-T161-CDK1
  CCNA2:p-T161-CDK1 = complex of p-T161-CDK1 (Cdk1), CCNA2
  p-T161-CDK1 (Cdk1): with O-phospho-L-threonine at 161
  CCNA1:p-T161-CDK1 = complex of p-T161-CDK1 (Cdk1), CCNA1
  CCNA:p-T160-CDK2 = complex of p-T160-CDK2 (Cdk2), CCNA
  p-T160-CDK2 (Cdk2): with O-phospho-L-threonine at 160
  CCNA = any of CCNA1, CCNA2
Evidence (PubMed): 11359766
Followed by: step 21

Step 21. CCNG1 recruits PP2A-PPP2R5C to MDM2
CCNG1 + p-T218,S166,S188-MDM2, p-S166,S188-MDM2 + PP2A-PPP2R5C -> PPP2A-PPPR5C:CCNG1:(p-T218-MDM2, p-S166-MDM2)
Location: nucleoplasm
Where:
  p-T218,S166,S188-MDM2, p-S166,S188-MDM2 = any of p-S166,S188,T218-MDM2 homologue A0A8I6G5V3, p-S166,S188-MDM2 homologue A0A8I6G5V3
  PP2A-PPP2R5C = complex of PP2A-subunit A, PP2A-catalytic subunit C, PPP2R5C homologue D4A1A5
  PP2A-subunit A = any of Ppp2r1a, Ppp2r1b
  PP2A-catalytic subunit C = any of PPP2CA, PPP2CB
  PPP2A-PPPR5C:CCNG1:(p-T218-MDM2, p-S166-MDM2) = complex of CCNG1, p-T218,S166,S188-MDM2, p-S166,S188-MDM2, PP2A-PPP2R5C
Evidence (PubMed): 11983168, 8887688
Followed by: step 22

Step 22. PP2A-PP2R5C dephosphorylates MDM2
PPP2A-PPPR5C:CCNG1:(p-T218-MDM2, p-S166-MDM2) + H2O -> Pi + CCNG1 + A0A8I6G5V3 + PP2A-PPP2R5C
Location: nucleoplasm
Catalysed by: PPP2A-PPPR5C:CCNG1:(p-T218-MDM2, p-S166-MDM2), protein serine/threonine phosphatase activity (active unit: PP2A-PPP2R5C) (EC 3.1.3.16)
Evidence (PubMed): 11983168

Step 23. ATM phosphorylates MDM2
4 ATP + p-S166,S188-MDM2 homologue A0A8I6G5V3 -> p-5S,T-MDM2 homologue A0A8I6G5V3 + 4 ADP
Location: nucleoplasm
Catalysed by: phospho-Atm, protein serine/threonine kinase activity (EC 2.7.11.-)
Where:
  p-5S,T-MDM2 homologue A0A8I6G5V3: with O-phospho-L-serine at 166, O-phospho-L-serine at 188, O-phospho-L-serine at 386, O-phospho-L-serine at 395, O-phospho-L-serine at 407, O-phospho-L-threonine at 419
Evidence (PubMed): 19816404, 21986495
Follows, from another pathway: MRN activates ATM

Step 24. RNF34 or RFFL ubiquitinates phosphorylated TP53
p-S15,S20-TP53 Tetramer + Ubiquitin -> PolyUb,p-S15,S20-TP53 Tetramer
Location: nucleoplasm
Catalysed by: RNF34,RFFL, ubiquitin protein ligase activity (EC 2.3.2.-)
Where:
  p-S15,S20-TP53 Tetramer = complex of 4 p-S15,S20-TP53 (Tp53)
  p-S15,S20-TP53 (Tp53): with O-phospho-L-serine at 20, O-phospho-L-serine at 15
  PolyUb,p-S15,S20-TP53 Tetramer = complex of 4 phospho-PolyUb,p-S15,S20-TP53 (Tp53)
  phospho-PolyUb,p-S15,S20-TP53 (Tp53): with O-phospho-L-serine at 20, O-phospho-L-serine at 15, ubiquitinylated lysine
  RNF34,RFFL = any of RFFL, RNF34
Evidence (PubMed): 17121812
Follows, from another pathway: CHEK2 phosphorylates TP53; CHEK1 phosphorylates TP53; PLK3 phosphorylates TP53

Participating genes (35): A0A8I6G5V3, Akt1, Akt2, Akt3, Atm, Ccna1, Ccna2, Ccng1, Cdk1, Cdk2, D4A1A5, Daxx, Mapkap1, Mdm4, Mlst8, Mtor, Pdpk1, Phf20, Ppp2ca, Ppp2cb, Ppp2r1a, Ppp2r1b, Prr5, Q9R019, Rffl, Rictor, Rnf34, Rps27a, Sgk1, Tp53, Uba52, Ubb, Ubc, Usp2, Usp7

These steps make up the pathway: Regulation of TP53 Degradation
Reactome R-RNO-6804757

Parent pathway: Regulation of TP53 Expression and Degradation

Evidence (PubMed): 11983168, 8319905, 11923872, 10722742, 19838211, 9733515, 19450511, 16845383, 11883935, 21730132, 17290220, 15788536, 21730163, 17121812, 15563468, 20438709, 19816404, 16163388, 10608892, 19756449, 16474402, 9529249, 11504915, 10673500, 10570149, 9733514, 9843217, 11359766, 21986495, 11715018